MapMan bin: Protein translocation > endoplasmic reticulum > GET post-translational insertion system > GET4-GET5 scaffold subcomplex > GET3-recruitment component GET4
Species: Acer truncatum
Database: MapMan bin assignment (PLAZA 5.0)
Identifier: 23.3.2.3.1
Parent bin: Protein translocation > endoplasmic reticulum > GET post-translational insertion system > GET4-GET5 scaffold subcomplex

Genes assigned to this bin (1):
- Atru.chr12.635
